Organism: Cuniculiplasma divulgatum PM4 JCM 30641, genome GCF_900090055.1 (Thermoplasmatota); 11 of 12 orthologous groups of one pathway present.

- ArgA, N-acetylglutamate synthase (COG1246; EC 2.3.1.1): CPM_RS07935 (WP_077076602.1, 292 aa)
- ArgB, N-acetylglutamate kinase (COG0548; EC 2.7.2.8): CPM_RS02625 (WP_021789882.1, 267 aa)
- ArgC, N-acetyl-gamma-glutamylphosphate reductase (COG0002; EC 1.2.1.38): CPM_RS02630 (WP_021789881.1, 350 aa)
- ArgD, Acetylornithine aminotransferase (COG0160; EC 2.6.1.11): CPM_RS00090 (WP_021789603.1, 452 aa)
- ArgD, Acetylornithine aminotransferase (COG4992; EC 2.6.1.11;EC 2.6.1.17): CPM_RS02620 (WP_241810773.1, 404 aa)
- ArgE, Acetylornithine deacetylase (COG0624; EC 3.5.1.16): CPM_RS02610 (WP_021789885.1, 360 aa), CPM_RS03875 (WP_021788618.1, 398 aa), CPM_RS07955 (WP_077076606.1, 369 aa)
- CarA, Carbamoylphosphate synthase small subunit (COG0505; EC 6.3.5.5): CPM_RS01390 (WP_021789206.1, 348 aa)
- CarB, Carbamoylphosphate synthase large subunit (COG0458; EC 6.3.5.5): CPM_RS01395 (WP_077075874.1, 998 aa)
- ArgF, Ornithine carbamoyltransferase (COG0078; EC 2.1.3.3): CPM_RS06470 (WP_197683161.1, 305 aa)
- ArgG, Argininosuccinate synthase (COG0137; EC 6.3.4.5): CPM_RS02600 (WP_021789887.1, 405 aa)
- ArgH, Argininosuccinate lyase (COG0165; EC 4.3.2.1): CPM_RS02595 (WP_021789888.1, 447 aa)
Not found in this genome: ArgJ (COG1364)

Pathway or system: Arginine biosynthesis.
